Protein homeostasis > proteolysis > cysteine-type peptidase activities > C97-class peptidase (PPPDE)
Citrus clementina, MapMan bin assignment (PLAZA 5.0)

Identifier: 19.4.1.7
Parent bin: Protein homeostasis > proteolysis > cysteine-type peptidase activities

Genes assigned to this bin (8):
LOC18032244 LOC18033764 LOC18035910 LOC18042209 LOC18048182 LOC18049970 LOC18053791 LOC18055700
